MapMan bin: Cellular respiration > oxidative phosphorylation > NADH dehydrogenase complex > non-core modules > alpha subcomplex
Species: Chlamydomonas reinhardtii
Database: MapMan bin assignment (PLAZA 5.0)
Identifier: 2.4.1.4.1
Parent bin: Cellular respiration > oxidative phosphorylation > NADH dehydrogenase complex > non-core modules
Child terms with annotated genes: Cellular respiration > oxidative phosphorylation > NADH dehydrogenase complex > non-core modules > alpha subcomplex > component NDUFA13 (1); Cellular respiration > oxidative phosphorylation > NADH dehydrogenase complex > non-core modules > alpha subcomplex > component NDUFA2 (1); Cellular respiration > oxidative phosphorylation > NADH dehydrogenase complex > non-core modules > alpha subcomplex > component NDUFA3 (1); Cellular respiration > oxidative phosphorylation > NADH dehydrogenase complex > non-core modules > alpha subcomplex > component NDUFA5 (1); Cellular respiration > oxidative phosphorylation > NADH dehydrogenase complex > non-core modules > alpha subcomplex > component NDUFA6 (1); Cellular respiration > oxidative phosphorylation > NADH dehydrogenase complex > non-core modules > alpha subcomplex > component NDUFA7 (1); Cellular respiration > oxidative phosphorylation > NADH dehydrogenase complex > non-core modules > alpha subcomplex > component NDUFA8 (1); Cellular respiration > oxidative phosphorylation > NADH dehydrogenase complex > non-core modules > alpha subcomplex > component NDUFA9 (1); Cellular respiration > oxidative phosphorylation > NADH dehydrogenase complex > non-core modules > alpha subcomplex > component NDUFA12 (1)

Cellular respiration > oxidative phosphorylation > NADH dehydrogenase complex > non-core modules > alpha subcomplex > component NDUFA13 (1):
- CHLRE_16g664600v5 (uncharacterized protein)

Cellular respiration > oxidative phosphorylation > NADH dehydrogenase complex > non-core modules > alpha subcomplex > component NDUFA2 (1):
- CHLRE_16g679500v5 (uncharacterized protein)

Cellular respiration > oxidative phosphorylation > NADH dehydrogenase complex > non-core modules > alpha subcomplex > component NDUFA3 (1):
CHLRE_12g537050v5

Cellular respiration > oxidative phosphorylation > NADH dehydrogenase complex > non-core modules > alpha subcomplex > component NDUFA5 (1):
- CHLRE_13g568800v5 (uncharacterized protein)

Cellular respiration > oxidative phosphorylation > NADH dehydrogenase complex > non-core modules > alpha subcomplex > component NDUFA6 (1):
- CHLRE_12g555250v5 (uncharacterized protein)

Cellular respiration > oxidative phosphorylation > NADH dehydrogenase complex > non-core modules > alpha subcomplex > component NDUFA7 (1):
- CHLRE_12g484700v5 (uncharacterized protein)

Cellular respiration > oxidative phosphorylation > NADH dehydrogenase complex > non-core modules > alpha subcomplex > component NDUFA8 (1):
CHLRE_07g333900v5

Cellular respiration > oxidative phosphorylation > NADH dehydrogenase complex > non-core modules > alpha subcomplex > component NDUFA9 (1):
CHLRE_10g434450v5

Cellular respiration > oxidative phosphorylation > NADH dehydrogenase complex > non-core modules > alpha subcomplex > component NDUFA12 (1):
- CHLRE_11g467767v5 (uncharacterized protein)
